# Tyrosine metabolism - Staphylococcus shinii
KEGG pathway spsd00350
Organism: Staphylococcus shinii (Prokaryotes > Bacteria > Bacilli > Staphylococcus)
Projected from a reference pathway through KEGG orthologs, so not all of it need apply to this organism.
Class: Metabolism > Amino acid metabolism

## Reactions
- L-Tyrosine <=> 3-(4-Hydroxyphenyl)pyruvate. L-Tyrosine + 2-Oxoglutarate <=> 3-(4-Hydroxyphenyl)pyruvate + L-Glutamate (R00734, EC 2.6.1.9). Catalysed by histidinol-phosphate aminotransferase: JMB28_02795, hisC (JMB28_10780).
- Succinate semialdehyde => Succinate. Succinate semialdehyde + NAD+ + H2O <=> Succinate + NADH + H+ (R00713, EC 1.2.1.16). Catalysed by succinate-semialdehyde dehydrogenase / glutarate-semialdehyde dehydrogenase: JMB28_01040, JMB28_01650.
- Succinate semialdehyde => Succinate. Succinate semialdehyde + NADP+ + H2O <=> Succinate + NADPH + H+ (R00714, EC 1.2.1.16, 1.2.1.79). Catalysed by succinate-semialdehyde dehydrogenase / glutarate-semialdehyde dehydrogenase: JMB28_01040, JMB28_01650.
- 3,4-Dihydroxyphenylethyleneglycol <=> 3,4-Dihydroxymandelaldehyde. 3,4-Dihydroxyphenylethyleneglycol + NAD+ <=> 3,4-Dihydroxymandelaldehyde + NADH + H+ (R04880, EC 1.1.1.1). Catalysed by S-(hydroxymethyl)glutathione dehydrogenase / alcohol dehydrogenase: JMB28_13660.

## Compounds on the reference map, across all species
Pyruvate; Succinate; L-Tyrosine; Fumarate; Phenol; Acetoacetate; Succinate semialdehyde; 3,4-Dihydroxy-L-phenylalanine; Tyramine; Hydroquinone; Homogentisate; L-Noradrenaline; 2,5-Dihydroxybenzoate; 4-Hydroxyphenylacetate; L-Adrenaline; 4-Coumarate; Dopaquinone; 4-Maleylacetoacetate; 3,5-Diiodo-L-tyrosine; 4-Fumarylacetoacetate; 3,4-Dihydroxyphenylacetate; 3-(4-Hydroxyphenyl)pyruvate; Maleic acid; L-Dopachrome; Thyroxine; Rosmarinate; Maleylpyruvate; N-Methyltyramine; Triiodothyronine; 3-Fumarylpyruvate; 3-Iodo-L-tyrosine; 2-Oxohept-3-enedioate; 4-Chlorophenylacetate; Dopamine; 4-Hydroxyphenylacetaldehyde; (R)-3-(4-Hydroxyphenyl)lactate; 3,4-Dihydroxyphenylacetaldehyde; 3-(3,4-Dihydroxyphenyl)pyruvate; 5-Carboxy-2-oxohept-3-enedioate; 5,6-Dihydroxyindole-2-carboxylate; 5-Carboxymethyl-2-hydroxymuconate; 3-Amino-3-(4-hydroxyphenyl)propanoate; 2-Hydroxy-5-carboxymethylmuconate semialdehyde; 4-(L-Alanin-3-yl)-2-hydroxy-cis,cis-muconate 6-semialdehyde; 5-(L-Alanin-3-yl)-2-hydroxy-cis,cis-muconate 6-semialdehyde; 4-Hydroxyphenylacetyl-CoA; 2-Hydroxy-3-(4-hydroxyphenyl)propenoate; 3,4-Dihydroxyphenylethyleneglycol; 3,4-Dihydroxymandelaldehyde; 5,6-Dihydroxyindole; Indole-5,6-quinone; 3,4-Dihydroxymandelate; 3-Methoxy-4-hydroxyphenylacetaldehyde; Homovanillate; 3-Methoxy-4-hydroxyphenylglycolaldehyde; 3-Methoxy-4-hydroxymandelate; Gentisate aldehyde; 3-Methoxytyramine; L-Metanephrine; L-Normetanephrine; 3-Hydroxyphenylacetate; 3-Methoxy-4-hydroxyphenylethyleneglycol; 4-Hydroxyphenylacetylglutamic acid; p-Hydroxyphenylacetylglycine; 2-Hydroxyhepta-2,4-dienedioate; 2-Carboxy-2,3-dihydro-5,6-dihydroxyindole; 4-Hydroxyphenylethanol; Salidroside; Stizolobate; Stizolobinate; Hordenine; 2,4-Dihydroxyhept-2-enedioate; 3,4-Dihydroxyphenylpropanoate; Cysteinyldopa; Phaeomelanin; Eumelanin; 5,6-Indolequinone-2-carboxylic acid; (R)-3-(3,4-Dihydroxyphenyl)lactate; Atromentin

## Related pathways
- Citrate cycle (TCA cycle); Phenylalanine metabolism; Phenylalanine, tyrosine and tryptophan biosynthesis; Pyruvate metabolism; Butanoate metabolism
